Organism: Desulfomicrobium apsheronum. Proteins placed by automatic annotation (unreviewed entries).

Sub-pathway: UMP from uracil
Step 1 of 1: uracil phosphoribosyltransferase (EC 2.4.2.9). Genes: upp (SAMN04488082_10642, A0A1I3TNU9)
  UMP + diphosphate = 5-phospho-alpha-D-ribose 1-diphosphate + uracil [RHEA:13017]

Pathway: UMP biosynthesis via salvage pathway (pyrimidine metabolism) in Desulfomicrobium apsheronum.
